Organism: Vibrio chagasii. Proteins placed by automatic annotation (unreviewed entries).

Sub-pathway: D-ribose 5-phosphate from D-ribulose 5-phosphate (non-oxidative stage)
Step 1 of 1: ribose-5-phosphate isomerase (EC 5.3.1.6). Genes: rpiA (BTO10_19520, A0A2S7VHD4)
  aldehydo-D-ribose 5-phosphate = D-ribulose 5-phosphate [RHEA:14657]

Sub-pathway: D-glyceraldehyde 3-phosphate and beta-D-fructose 6-phosphate from D-ribose 5-phosphate and D-xylulose 5-phosphate (non-oxidative stage)
Step 2 of 3: transaldolase (EC 2.2.1.2). Genes: tal (BTO10_04100, A0A2S7VQ78)
  D-sedoheptulose 7-phosphate + D-glyceraldehyde 3-phosphate = D-erythrose 4-phosphate + beta-D-fructose 6-phosphate [RHEA:17053]

Sub-pathway: D-ribulose 5-phosphate from D-glucose 6-phosphate (oxidative stage)
Step 1 of 3: glucose-6-phosphate dehydrogenase (NADP(+)) (EC 1.1.1.49); glucose-6-phosphate dehydrogenase [NAD(P)(+)] (EC 1.1.1.363). Genes: zwf (BTO10_13250, A0A2S7VE00)
  D-glucose 6-phosphate + NADP(+) = 6-phospho-D-glucono-1,5-lactone + NADPH + H(+) [RHEA:15841]
Step 2 of 3: 6-phosphogluconolactonase (EC 3.1.1.31). Genes: pgl (BTO10_13255, A0A2S7VFL1)
  6-phospho-D-glucono-1,5-lactone + H2O = 6-phospho-D-gluconate + H(+) [RHEA:12556]
Step 3 of 3: phosphogluconate dehydrogenase (NADP(+)-dependent, decarboxylating) (EC 1.1.1.44). Genes: BTO10_13260 (A0A2S7VFT3)
  6-phospho-D-gluconate + NADP(+) = D-ribulose 5-phosphate + CO2 + NADPH [RHEA:10116]

Pathway: pentose phosphate pathway (carbohydrate degradation) in Vibrio chagasii.
